Organism: Physcomitrium patens
Source: MapMan bin assignment (MapMan store resource 542)

Genes assigned to this bin (4):
pp3c13_20568v3.1, pp3c23_1190v3.1, pp3c8_20000v3.1, pp3c13_20560v3.1

MapMan bin: Cytoskeleton organisation > microtubular network > microtubule Tubulin heterodimer formation > gamma-Tubulin Ring Complex (gamma-TuRC) > component GCP2
Identifier: 20.1.2.1.2
Parent bin: Cytoskeleton organisation > microtubular network > microtubule Tubulin heterodimer formation > gamma-Tubulin Ring Complex (gamma-TuRC)
